# hypotrichosis

Organism: Mus musculus
Source: Rat Genome Database disease ontology annotations
Evidence codes: ISO sequence orthology

A hair disease that is characterized by sparse hair on the scalp resulting from abnormal hair follicle development and has material basis in mutations in proteins involved in hair growth, division or proliferation of cells within hair follicles.

Genes annotated directly (10):
- Cdh3 (cadherin 3): ISO from ClinVar PMID:25741868
- Dsg4 (desmoglein 4): ISO PMID:15081105; ISO PMID:15191570; ISO PMID:15606503; 1 more
- Eda (ectodysplasin-A): ISO from ClinVar PMID:25741868
- Hr (Hr, lysine demethylase and nuclear receptor corepressor): ISO from ClinVar PMID:25741868
- Liph (lipase H): ISO from ClinVar PMID:18820939; ISO from CTD PMID:23066499
- Lpar6 (lysophosphatidic acid receptor 6): ISO from CTD PMID:18297072
- Map2k2 (mitogen-activated protein kinase kinase 2): ISO from ClinVar PMID:17366577
- Sgk3 (serum/glucocorticoid regulated kinase 3): ISO from OMIA PMID:17083571
- Tgm1 (transglutaminase 1, K polypeptide): ISO from ClinVar PMID:25741868
- Tspear (thrombospondin type laminin G domain and EAR repeats): ISO from ClinVar PMID:22678063

Genes annotated directly: ISO from CTD (4):
Krt71 Krt74 Rpl21 Snrpe

Further genes annotated to more specific terms (135):
Il18, Prss8, Il2ra, Il1rn, Ahsg, Rin2, Cd3g, Tnxb, Krt25, St14, Kdf1, Kdm5a, Asxl3, Dcaf17, Hecw2, Ikzf4, Cldn1, Sox18, Esr2, Igf1, Mvk, Notch1, Odc1, Cxcr3, Foxc1,
Dsg1a, Ehmt2, Dph2, Kdm4a, Trp63, Cxcl9, Hdac2, Hdac7, H2-Ab1, Foxn1, Opa1, Rhoa, Ercc2, Plcd1, Raet1d, Zpr1, Lef1, Mbtps2, Ppp1cb, H2-Q4, Supv3l1, Nfkbia, Atr, Ctla4, Arid1b,
Myo1e, Trpv3, H2-M2, Prdx5, Brd4, Nfkb1, Bdnf, Trps1, Apcdd1, Antxr1, Ednra, Mthfr, Mx1, Htra1, Uba2, Gm25541, Slc6a8, Ptpn22, Edar, Srebf1, Ppt1, Il4, Kdm4b, Pkp1, Ghsr,
Cst6, BC016579, Parp1, Krt14, Gjb2, Ulbp3, Cxcl10, Puf60, Kdm1a, Sash1, Alx4, Atp1a3, Crh, Rbm28, Dnmt1, Col17a1, Hdac1, Krt9, Zfp36, Traf6, Eef2, H2-Aa, Lss, Shoc2, Edaradd,
Ar, Ikbkg, Abcc2, Tnfrsf10b, Padi3, Gja1, Il2, Dsp, Kdm4c, Adam17, Notch4, Far2, Cnot1, Prkar1a, Srd5a2, Ugp2, Eps8l3, Stx17, Zdhhc13, Vdr, Tpmt, Smarcd1, Pstpip1, Poc1a, Cdsn,
Cav1, Mlph, Tnfaip3, Dsc3, Smarca2, Dok7, Dph1, Wnt10a, Dph5, Cchcr1

Identifier: DOID:4535
Synonyms: Hypotrichoses
Parent terms: is a hair disease
Child terms with annotated genes: autosomal recessive congenital ichthyosis 11 (1); hypotrichosis 15 (1); diphthamide deficiency syndrome (4); hypotrichosis 14 (1); Nicolaides-Baraitser syndrome (2); hypotrichosis 1 (5); hypotrichosis 2 (1); hypotrichosis 3 (1); hypotrichosis 4 (1); hypotrichosis 5 (1); hypotrichosis 6 (1); hypotrichosis 7 (1); hypotrichosis 8 (1); hypotrichosis 11 (1); hypotrichosis 12 (1); hypotrichosis 13 (1); congenital hypotrichosis with juvenile macular dystrophy (1); hypotrichosis-lymphedema-telangiectasia syndrome (1); autosomal recessive woolly hair 3 (1); Schopf-Schulz-Passarge syndrome (1); hypohidrotic ectodermal dysplasia (10); Hypotrichosis and Recurrent Skin Vesicles (1); Short Stature, Onychodysplasia, Facial Dysmorphism, and Hypotrichosis (1); Basaran Yilmaz Syndrome (1); Congenital Erythroderma with Palmoplantar Keratoderma, Hypotrichosis, and Hyper-IgE (2); hypotrichosis 16 (1); alopecia (114)
